Regulation of leaf development

Organism: Glycine max
Source: Plant Reactome R-GMA-9627657; GO: leaf development (GO:0048366)

Inferred computationally, by protein orthology, from the curated rice pathway; names of forms and residue numbers follow that pathway's proteins.

Part of: Vegetative structure development
Sub-pathways:
- Trans-zeatin biosynthesis

Genes (sub-pathways included) (3): LOC100808392, LOC100812443, LOC100812567